# RNA biosynthesis > RNA polymerase I-dependent transcription > basal transcription factor (TFIa/RRN3)

Organism: Arabidopsis thaliana
Source: MapMan bin assignment (MapMan store resource 532)

Genes assigned to this bin (3):
- AT1G30590 (RNA polymerase I specific transcription initiation factor RRN3 protein)
- AT2G34750 (RNA polymerase I specific transcription initiation factor RRN3 protein)
- AT2G39240 (RNA polymerase I specific transcription initiation factor RRN3 protein)

Identifier: 15.2.1
Parent bin: RNA biosynthesis > RNA polymerase I-dependent transcription
